Protein biosynthesis > translation elongation > eEF5 poly-P/G elongation factor activity
Triticum aestivum, MapMan bin assignment (PLAZA 5.0)

Identifier: 17.5.3
Parent bin: Protein biosynthesis > translation elongation
Child terms with annotated genes: Protein biosynthesis > translation elongation > eEF5 poly-P/G elongation factor activity > poly-P/G elongation factor (eEF5/eIF5A) (10); Protein biosynthesis > translation elongation > eEF5 poly-P/G elongation factor activity > regulatory eEF5 hypusination (13)

Protein biosynthesis > translation elongation > eEF5 poly-P/G elongation factor activity > poly-P/G elongation factor (eEF5/eIF5A) (10):
LOC123044338, LOC123045099, LOC123052202, LOC123102730, LOC123115868, LOC123119905, LOC123134925, LOC123188065, LOC123188864, LOC778417

Protein biosynthesis > translation elongation > eEF5 poly-P/G elongation factor activity > regulatory eEF5 hypusination (13):
LOC123104957, LOC123122768, LOC123139911, LOC123116944, LOC123122769, LOC100415871, LOC123104959, LOC123068379, LOC123129046, LOC123059922, LOC123146043, LOC123146218, LOC123076923
